Carbohydrate metabolism > nucleotide sugar biosynthesis > UDP-N-acetylglucosamine biosynthesis > salvage biosynthesis
Utricularia gibba, MapMan bin assignment (PLAZA 5.0)

Identifier: 3.13.9.2
Parent bin: Carbohydrate metabolism > nucleotide sugar biosynthesis > UDP-N-acetylglucosamine biosynthesis
Child terms with annotated genes: Carbohydrate metabolism > nucleotide sugar biosynthesis > UDP-N-acetylglucosamine biosynthesis > salvage biosynthesis > N-acetylglucosamine kinase (1)

Carbohydrate metabolism > nucleotide sugar biosynthesis > UDP-N-acetylglucosamine biosynthesis > salvage biosynthesis > N-acetylglucosamine kinase (1):
unitig_37.g12072
